One subsystem of Haecon_GEMv0.1 (haecon-GEM), a genome-scale metabolic model of Haemonchus contortus: 85 reactions and 38 genes.

- dimethylallyl-PP + farnesyl-PP => PPi + trans,trans,cis-geranyl-geranyl-pp in the cytosol. MAR01532 (EC 2.5.1.10), encoded by V3C99_004842. PMID 9741684, 9054372.
- 16 isopentenyl-pPP + trans,trans,cis-geranyl-geranyl-pp => dehydrodolichol-diphosphate + 16 PPi in the cytosol. (2E,6E)-farnesyl-diphosphate:isopentenyl-diphosphate cistransferase (adding 10-55 isopentenyl units) (EC 2.5.1.87), encoded by V3C99_004124.
- dehydrodolichol-diphosphate + H2O => dehydrodolichol-phosphate + H+ + Pi in the cytosol. MAR07258, no gene assigned.
- dehydrodolichol-phosphate + H2O => dehydrodolichol + Pi in the cytosol. MAR07259, no gene assigned.
- dehydrodolichol + H+ + NADPH => dolichol + NADP+ in the cytosol. MAR07260, no gene assigned.
- CTP + dolichol => CDP + dolichyl-phosphate + H+ in the cytosol. CTP:dolichol O-phosphotransferase (EC 2.7.1.108), encoded by V3C99_002944.
- dolichyl-phosphate + UDP-N-acetylglucosamine => N-acetyl-D-glucosaminyldiphosphodolichol + UMP in the cytosol. UDP-N-acetyl-D-glucosamine:dolichyl-phosphate N-acetyl-D-glucosamine phosphotransferase (EC 2.7.8.15), encoded by V3C99_015223.
- N-acetyl-D-glucosaminyldiphosphodolichol + UDP-N-acetylglucosamine => H+ + N,N-chitobiosyldiphosphodolichol + UDP in the cytosol. MAR07265 (EC 2.4.1.141), encoded by V3C99_016416 or V3C99_016511.
- GDP-mannose + N,N-chitobiosyldiphosphodolichol => beta-D-mannosyldiacetylchitobiosyldiphosphodolichol + GDP + H+ in the cytosol. MAR07266 (EC 2.4.1.142), encoded by V3C99_001773.
- beta-D-mannosyldiacetylchitobiosyldiphosphodolichol + GDP-mannose => alpha-D-mannosyl-beta-D-mannosyl-diacetylchitobiosyldiphosphodolichol + GDP + H+ in the cytosol. GDPmannose:glycolipid 1,3-alpha-D-mannosyltransferase (EC 2.4.1.132), encoded by V3C99_012156.
- alpha-D-mannosyl-beta-D-mannosyl-diacetylchitobiosyldiphosphodolichol + GDP-mannose => G00005 + GDP + H+ in the cytosol. GDP-D-mannose:D-Man-alpha-(1->3)-D-Man-beta-(1->4)-D-GlcNAc-beta-(1->4)-D-GlcNAc-diphosphodolichol alpha-6-mannosyltransferase (EC 2.4.1.257), encoded by V3C99_012156.
- dolichyl-phosphate + GDP-mannose => dolichyl-phosphate-D-mannose + GDP in the cytosol. GDPmannose:dolichyl-phosphate O-beta-D-mannosyltransferase (EC 2.4.1.83), encoded by V3C99_015632.
- dolichyl-phosphate + UDP-glucose => UDP + dolichyl-D-glucosyl-phosphate in the cytosol. UDPglucose:Dolichyl-Phosphate Beta-D-Glucosyltransferase (Liver) (EC 2.4.1.117), encoded by V3C99_014324. PMID 8280060.
- dolichyl-D-glucosyl-phosphate [cytosol] => dolichyl-D-glucosyl-phosphate [endoplasmic reticulum]. Dolichyl Beta-D-Glucosyl Phosphate Flippase (Liver), no gene assigned. PMID 12137737.
- dolichyl-D-glucosyl-phosphate + G00007 => dolichyl-phosphate + G10598 + H+ in the endoplasmic reticulum. dolichyl beta-D-glucosyl phosphate:D-Man-alpha-(1->2)-D-Man-alpha-(1->2)-D-Man-alpha-(1->3)-[D-Man-alpha-(1->2)-D-Man-alpha-(1->3)-[D-Man-alpha-(1->2)-D-Man-alpha-(1->6)]-D-Man-alpha-(1->6)]-D-Man-beta-(1->4)-D-GlcNAc-beta-(1->4)-D-GlcNAc-diphosphodolichol alpha-1,3-glucosyltransferase (EC 2.4.1.267), encoded by V3C99_009212.
- dolichyl-phosphate + H2O => dolichol + Pi in the endoplasmic reticulum. MAR07261 (EC 2.4.1.256), encoded by V3C99_003241.
- dolichol [endoplasmic reticulum] <=> dolichol [cytosol]. Dolichol Diffusion, Human (Uterus) (EC 3.6.1.43), no gene assigned.
- dolichyl-phosphate + UDP-glucose => dolichyl-D-glucosyl-phosphate + UDP in the endoplasmic reticulum. UDPglucose:dolichyl-phosphate beta-D-glucosyltransferase (EC 2.4.1.117), encoded by V3C99_014324.
- dolichyl-D-glucosyl-phosphate + G10598 => dolichyl-phosphate + G10599 + H+ in the endoplasmic reticulum. dolichyl beta-D-glucosyl phosphate:D-Glc-alpha-(1->3)-D-Man-alpha-(1->2)-D-Man-alpha-(1->2)-D-Man-alpha-(1->3)-[D-Man-alpha-(1->2)-D-Man-alpha-(1->3)-[D-Man-alpha-(1->2)-D-Man-alpha-(1->6)]-D-Man-alpha-(1->6)]-D-Man-beta-(1->4)-D-GlcNAc-beta-(1->4)-D-GlcNAc-diphosphodolichol alpha-1,3-glucosyltransferase (EC 2.4.1.265), encoded by V3C99_013592.
- dolichyl-D-glucosyl-phosphate + G10599 => (Glc)3 (GlcNAc)2 (Man)9 (PP-Dol)1 + dolichyl-phosphate + H+ in the endoplasmic reticulum. dolichyl beta-D-glucosyl phosphate:D-Glc-alpha-(1->3)-D-Glc-alpha-(1->3)-D-Man-alpha-(1->2)-D-Man-alpha-(1->2)-D-Man-alpha-(1->3)-[D-Man-alpha-(1->2)-D-Man-alpha-(1->3)-[D-Man-alpha-(1->2)-D-Man-alpha-(1->6)]-D-Man-alpha-(1->6)]-D-Man-beta-(1->4)-D-GlcNAc-beta-(1->4)-D-GlcNAc-diphosphodolichol alpha-1,2-glucosyltransferase (EC 2.4.1.256), encoded by V3C99_003241 or V3C99_013592.
- (Glc)3 (GlcNAc)2 (Man)9 (PP-Dol)1 + [protein]-L-asparagine => (alpha-D-Glucosyl)3-(alpha-D-mannosyl)8-beta-D-mannosyl-diacetylchitobiosyl-L-asparagine (protein) + dolichyl-diphosphate + H+ in the endoplasmic reticulum. MAR07285 (EC 2.4.99.18), encoded by (V3C99_005438 and V3C99_009481 and V3C99_012330) or (V3C99_001596 and V3C99_002119 and V3C99_005438 and V3C99_009481 and V3C99_012330).
- dolichyl-D-glucosyl-phosphate + H2O => dolichyl-phosphate + glucose + H+ in the endoplasmic reticulum. MAR08692, no gene assigned.
- dolichyl-phosphate-D-mannose + G00006 => dolichyl-phosphate + G10595 + H+ in the endoplasmic reticulum. MAR07274 (EC 2.4.1.258), encoded by V3C99_010940.
- dolichyl-phosphate-D-mannose + G10595 => dolichyl-phosphate + G10596 + H+ in the endoplasmic reticulum. MAR07275 (EC 2.4.1.259), encoded by V3C99_011823.
- dolichyl-phosphate-D-mannose + G10596 => dolichyl-phosphate + G10597 + H+ in the endoplasmic reticulum. MAR07276 (EC 2.4.1.260), encoded by V3C99_010940 or V3C99_015632.
- dolichyl-phosphate-D-mannose + G10597 => dolichyl-phosphate + G00007 + H+ in the endoplasmic reticulum. MAR07277 (EC 2.4.1.261), encoded by V3C99_011823.
- (alpha-D-Glucosyl)2-(alpha-D-mannosyl)8-beta-D-mannosyl-diacetylchitobiosyl-L-asparagine (protein) + H2O => (alpha-D-Glucosyl)-(alpha-D-mannosyl)8-beta-D-mannosyl-diacetylchitobiosyl-L-asparagine (protein) + glucose in the endoplasmic reticulum. MAR07287 (EC 3.2.1.84), encoded by V3C99_013909.
- (alpha-D-Glucosyl)-(alpha-D-mannosyl)8-beta-D-mannosyl-diacetylchitobiosyl-L-asparagine (protein) + H2O => glucosyl-(alpha-D-mannosyl)7-beta-D-mannosyl-diacetylchitobiosyl-L-asparagine, isoform C (protein) + mannose in the endoplasmic reticulum. MAR07288, no gene assigned.
- glucosyl-(alpha-D-mannosyl)7-beta-D-mannosyl-diacetylchitobiosyl-L-asparagine, isoform C (protein) + H2O => glucosyl-(alpha-D-mannosyl)6-beta-D-mannosyl-diacetylchitobiosyl-L-asparagine (protein) + mannose in the endoplasmic reticulum. MAR07291 (EC 3.2.1.113), encoded by V3C99_002018 or V3C99_015526.
- (alpha-D-Glucosyl)-(alpha-D-mannosyl)8-beta-D-mannosyl-diacetylchitobiosyl-L-asparagine (protein) + H2O => glucosyl-(alpha-D-mannosyl)7-beta-D-mannosyl-diacetylchitobiosyl-L-asparagine, isoform B (protein) + mannose in the endoplasmic reticulum. MAR07289 (EC 3.2.1.113), encoded by V3C99_002018 or V3C99_015526.
- glucosyl-(alpha-D-mannosyl)7-beta-D-mannosyl-diacetylchitobiosyl-L-asparagine, isoform B (protein) + H2O => glucosyl-(alpha-D-mannosyl)6-beta-D-mannosyl-diacetylchitobiosyl-L-asparagine (protein) + mannose in the endoplasmic reticulum. MAR07292, no gene assigned.
- (alpha-D-Glucosyl)-(alpha-D-mannosyl)8-beta-D-mannosyl-diacetylchitobiosyl-L-asparagine (protein) + H2O => (alpha-D-mannosyl)8-beta-D-mannosyl-diacetylchitobiosyl-L-asparagine (protein) + glucose in the endoplasmic reticulum. MAR07290, no gene assigned.
- (alpha-D-mannosyl)8-beta-D-mannosyl-diacetylchitobiosyl-L-asparagine (protein) + H2O => (alpha-D-mannosyl)7-beta-D-mannosyl-diacetylchitobiosyl-L-asparagine, isoform B (protein) + mannose in the endoplasmic reticulum. MAR07293 (EC 3.2.1.113), encoded by V3C99_002018 or V3C99_015526.
- (alpha-D-Glucosyl)3-(alpha-D-mannosyl)8-beta-D-mannosyl-diacetylchitobiosyl-L-asparagine (protein) + 4 H2O => (alpha-D-mannosyl)7-beta-D-mannosyl-diacetylchitobiosyl-L-asparagine, isoform A (protein) + 3 glucose + mannose in the Golgi apparatus. MAR07301, no gene assigned.
- (alpha-D-mannosyl)7-beta-D-mannosyl-diacetylchitobiosyl-L-asparagine, isoform A (protein) + H2O => (alpha-D-mannosyl)6-beta-D-mannosyl-diacetylchitobiosyl-L-asparagine (protein) (A) + mannose in the Golgi apparatus. MAR07310 (EC 3.2.1.113), encoded by V3C99_002018 or V3C99_015526.
- (alpha-D-mannosyl)6-beta-D-mannosyl-diacetylchitobiosyl-L-asparagine (protein) (A) + H2O => (alpha-D-mannosyl)5-beta-D-mannosyl-diacetylchitobiosyl-L-asparagine (protein) (C) + mannose in the Golgi apparatus. MAR07315 (EC 3.2.1.113), encoded by V3C99_002018 or V3C99_015526.
- (alpha-D-mannosyl)5-beta-D-mannosyl-diacetylchitobiosyl-L-asparagine (protein) (C) + H2O => (alpha-D-mannosyl)4-beta-D-mannosyl-diacetylchitobiosyl-L-asparagine (protein) + mannose in the Golgi apparatus. MAR07320 (EC 3.2.1.113), encoded by V3C99_002018 or V3C99_015526.
- (alpha-D-mannosyl)4-beta-D-mannosyl-diacetylchitobiosyl-L-asparagine (protein) + UDP-N-acetylglucosamine => H+ + nm4masn + UDP in the Golgi apparatus. MAR07323 (EC 2.4.1.101), encoded by V3C99_005112.
- 2 H2O + nm4masn => 2 mannose + nm2masn in the Golgi apparatus. MAR07324 (EC 3.2.1.114), encoded by V3C99_000685.
- nm2masn + UDP-N-acetylglucosamine => H+ + n2m2masn + UDP in the Golgi apparatus. MAR07325 (EC 2.4.1.143), encoded by V3C99_006797.
- n2m2masn + UDP-N-acetylglucosamine => G00020 + H+ + UDP in the Golgi apparatus. MAR07327 (EC 2.4.1.145), encoded by V3C99_014839.
- G00020 + UDP-N-acetylglucosamine => G00021 + H+ + UDP in the Golgi apparatus. MAR07328 (EC 2.4.1.155), encoded by V3C99_005916.
- GDP-L-fucose + n2m2masn => fn2m2masn + GDP + H+ in the Golgi apparatus. MAR07332 (EC 2.4.1.68), encoded by V3C99_015780.
- fn2m2masn + 2 UDP-galactose => 2 H+ + l2fn2m2masn + 2 UDP in the Golgi apparatus. MAR07333 (EC 2.4.1.38), encoded by V3C99_016014.
- n2m2masn + UDP-N-acetylglucosamine => H+ + n3m2masn + UDP in the Golgi apparatus. MAR08693 (EC 2.4.1.145), encoded by V3C99_014839.
- n3m2masn + UDP-N-acetylglucosamine => H+ + n4m2masn + UDP in the Golgi apparatus. MAR08694 (EC 2.4.1.155), encoded by V3C99_005916.
- n4m2masn + UDP-N-acetylglucosamine => H+ + n5m2masn + UDP in the Golgi apparatus. MAR08695, no gene assigned.
- (alpha-D-mannosyl)7-beta-D-mannosyl-diacetylchitobiosyl-L-asparagine, isoform A (protein) + H2O => (alpha-D-mannosyl)6-beta-D-mannosyl-diacetylchitobiosyl-L-asparagine (protein) (C) + mannose in the Golgi apparatus. MAR07313 (EC 3.2.1.113), encoded by V3C99_002018 or V3C99_015526.
- (alpha-D-mannosyl)6-beta-D-mannosyl-diacetylchitobiosyl-L-asparagine (protein) (C) + H2O => (alpha-D-mannosyl)5-beta-D-mannosyl-diacetylchitobiosyl-L-asparagine (protein) (C) + mannose in the Golgi apparatus. MAR07319 (EC 3.2.1.113), encoded by V3C99_002018 or V3C99_015526.
- (alpha-D-Glucosyl)2-(alpha-D-mannosyl)8-beta-D-mannosyl-diacetylchitobiosyl-L-asparagine (protein) + 3 H2O => (alpha-D-mannosyl)7-beta-D-mannosyl-diacetylchitobiosyl-L-asparagine, isoform A (protein) + 2 glucose + mannose in the Golgi apparatus. MAR07302, no gene assigned.
- (alpha-D-Glucosyl)-(alpha-D-mannosyl)8-beta-D-mannosyl-diacetylchitobiosyl-L-asparagine (protein) + 2 H2O => (alpha-D-mannosyl)7-beta-D-mannosyl-diacetylchitobiosyl-L-asparagine, isoform A (protein) + glucose + mannose in the Golgi apparatus. MAR07303, no gene assigned.
- glucosyl-(alpha-D-mannosyl)7-beta-D-mannosyl-diacetylchitobiosyl-L-asparagine, isoform C (protein) + 2 H2O => (alpha-D-mannosyl)6-beta-D-mannosyl-diacetylchitobiosyl-L-asparagine (protein) (C) + glucose + mannose in the Golgi apparatus. MAR07304, no gene assigned.
- glucosyl-(alpha-D-mannosyl)7-beta-D-mannosyl-diacetylchitobiosyl-L-asparagine, isoform B (protein) + 2 H2O => (alpha-D-mannosyl)6-beta-D-mannosyl-diacetylchitobiosyl-L-asparagine (protein) (B2) + glucose + mannose in the Golgi apparatus. MAR07305, no gene assigned.
- (alpha-D-mannosyl)6-beta-D-mannosyl-diacetylchitobiosyl-L-asparagine (protein) (B2) + H2O => (alpha-D-mannosyl)5-beta-D-mannosyl-diacetylchitobiosyl-L-asparagine (protein) (B1) + mannose in the Golgi apparatus. MAR07317 (EC 3.2.1.113), encoded by V3C99_002018 or V3C99_015526.
- (alpha-D-mannosyl)5-beta-D-mannosyl-diacetylchitobiosyl-L-asparagine (protein) (B1) + H2O => (alpha-D-mannosyl)4-beta-D-mannosyl-diacetylchitobiosyl-L-asparagine (protein) + mannose in the Golgi apparatus. MAR07321 (EC 3.2.1.113), encoded by V3C99_002018 or V3C99_015526.
- (alpha-D-mannosyl)6-beta-D-mannosyl-diacetylchitobiosyl-L-asparagine (protein) (B2) + H2O => (alpha-D-mannosyl)5-beta-D-mannosyl-diacetylchitobiosyl-L-asparagine (protein) (B2) + mannose in the Golgi apparatus. MAR07318 (EC 3.2.1.113), encoded by V3C99_002018 or V3C99_015526.
- (alpha-D-mannosyl)5-beta-D-mannosyl-diacetylchitobiosyl-L-asparagine (protein) (B2) + H2O => (alpha-D-mannosyl)4-beta-D-mannosyl-diacetylchitobiosyl-L-asparagine (protein) + mannose in the Golgi apparatus. MAR07322 (EC 3.2.1.113), encoded by V3C99_002018 or V3C99_015526.
- glucosyl-(alpha-D-mannosyl)6-beta-D-mannosyl-diacetylchitobiosyl-L-asparagine (protein) + 2 H2O => (alpha-D-mannosyl)5-beta-D-mannosyl-diacetylchitobiosyl-L-asparagine (protein) (B1) + glucose + mannose in the Golgi apparatus. MAR07306, no gene assigned.
- (alpha-D-mannosyl)8-beta-D-mannosyl-diacetylchitobiosyl-L-asparagine (protein) + H2O => (alpha-D-mannosyl)7-beta-D-mannosyl-diacetylchitobiosyl-L-asparagine, isoform A (protein) + mannose in the Golgi apparatus. MAR07308 (EC 3.2.1.113), encoded by V3C99_002018 or V3C99_015526.
- (alpha-D-mannosyl)8-beta-D-mannosyl-diacetylchitobiosyl-L-asparagine (protein) + H2O => (alpha-D-mannosyl)7-beta-D-mannosyl-diacetylchitobiosyl-L-asparagine, isoform C (protein) + mannose in the Golgi apparatus. MAR07309 (EC 3.2.1.113), encoded by V3C99_002018 or V3C99_015526.
- (alpha-D-mannosyl)7-beta-D-mannosyl-diacetylchitobiosyl-L-asparagine, isoform C (protein) + H2O => (alpha-D-mannosyl)6-beta-D-mannosyl-diacetylchitobiosyl-L-asparagine (protein) (C) + mannose in the Golgi apparatus. MAR07314 (EC 3.2.1.113), encoded by V3C99_002018 or V3C99_015526.
- (alpha-D-mannosyl)7-beta-D-mannosyl-diacetylchitobiosyl-L-asparagine, isoform B (protein) + H2O => (alpha-D-mannosyl)6-beta-D-mannosyl-diacetylchitobiosyl-L-asparagine (protein) (B1) + mannose in the Golgi apparatus. MAR07311 (EC 3.2.1.113), encoded by V3C99_002018 or V3C99_015526.
- (alpha-D-mannosyl)6-beta-D-mannosyl-diacetylchitobiosyl-L-asparagine (protein) (B1) + H2O => (alpha-D-mannosyl)5-beta-D-mannosyl-diacetylchitobiosyl-L-asparagine (protein) (B1) + mannose in the Golgi apparatus. MAR07316 (EC 3.2.1.113), encoded by V3C99_002018 or V3C99_015526.
- (alpha-D-mannosyl)7-beta-D-mannosyl-diacetylchitobiosyl-L-asparagine, isoform B (protein) + H2O => (alpha-D-mannosyl)6-beta-D-mannosyl-diacetylchitobiosyl-L-asparagine (protein) (B2) + mannose in the Golgi apparatus. MAR07312 (EC 3.2.1.113), encoded by V3C99_002018 or V3C99_015526.
- H2O + PA6 => 6-deoxy-L-galactose + de-Fuc form of PA6 in the extracellular. MAR07580 (EC 3.2.1.51), encoded by V3C99_017557.
- H2O + PA6 => 6-deoxy-L-galactose + de-Fuc form of PA6 in the lysosome. MAR07582 (EC 3.2.1.51), encoded by V3C99_017557.
- de-Fuc form of PA6 + H2O => [protein]-L-asparagine + de-Fuc form of PA6 (wo peptide linkage) in the lysosome. MAR07574 (EC 3.5.1.26), encoded by V3C99_005617.
- de-Fuc form of PA6 (wo peptide linkage) + H2O => de-Fuc, GlcNAc removed PA6 (wo peptide linkage) + N-acetylglucosamine in the lysosome. MAR07575 (EC 3.2.1.96), encoded by V3C99_002729.
- de-Fuc, GlcNAc removed PA6 (wo peptide linkage) + 2 H2O => l2n2m2mn + 2 N-acetylneuraminate in the lysosome. MAR07576 (EC 3.4.16.5, 3.2.1.18, 3.2.1.23), encoded by V3C99_008085.
- 2 H2O + l2n2m2mn => 2 galactose + n2m2mn in the lysosome. MAR07577 (EC 3.1.6.4, 3.2.1.18, 3.2.1.23, 3.4.16.5), encoded by V3C99_008085.
- 2 H2O + n2m2mn => (alpha-D-mannosyl)2-beta-D-mannosyl-N-acetylglucosamine + 2 N-acetylglucosamine in the lysosome. MAR07578 (EC 3.2.1.52), encoded by V3C99_005822 or V3C99_014237.
- (alpha-D-mannosyl)2-beta-D-mannosyl-N-acetylglucosamine + 2 H2O => beta-1,4-mannose-N-acetylglucosamine + 2 mannose in the lysosome. MAR07428 (EC 3.2.1.24), encoded by V3C99_008494.
- beta-1,4-mannose-N-acetylglucosamine + H2O => mannose + N-acetylglucosamine in the lysosome. MAR07429 (EC 3.2.1.25), encoded by V3C99_001632.
- H2O + n2m2nmasn => [protein]-L-asparagine + n2m2nm in the lysosome. MAR07585 (EC 3.5.1.26), encoded by V3C99_005617.
- H2O + n2m2nm => n2m2nmn + N-acetylglucosamine in the lysosome. MAR07586, encoded by V3C99_002729.
- 3 H2O + n2m2nmn => (alpha-D-mannosyl)2-beta-D-mannosyl-N-acetylglucosamine + 3 N-acetylglucosamine in the lysosome. MAR07587 (EC 3.2.1.52), encoded by V3C99_005822 or V3C99_014237.
- H2O + de-Fuc form of PA6 (wo peptide linkage) => N-acetylglucosamine + de-Fuc, GlcNAc removed PA6 (wo peptide linkage) in the cytosol. Endo-Beta-N-Acetylglucosaminidase (EC 3.2.1.96), encoded by V3C99_002729. PMID 12114544.
- H2O + n2m2nm => N-acetylglucosamine + n2m2nmn in the cytosol. Endo-Beta-N-Acetylglucosaminidase (EC 3.2.1.96), encoded by V3C99_002729. PMID 12114544.
- (alpha-D-Glucosyl)-(alpha-D-mannosyl)8-beta-D-mannosyl-diacetylchitobiosyl-L-asparagine (protein) + H2O => (alpha-D-mannosyl)7-beta-D-mannosyl-diacetylchitobiosyl-L-asparagine, isoform A (protein) + Glucose-1,3-Mannose Oligosaccharide in the Golgi apparatus. Endomannosidase (Glc1Man-Producing), Golgi Apparatus, no gene assigned. PMID 11007802, 12770767.
- (alpha-D-Glucosyl)2-(alpha-D-mannosyl)8-beta-D-mannosyl-diacetylchitobiosyl-L-asparagine (protein) + H2O => (alpha-D-mannosyl)7-beta-D-mannosyl-diacetylchitobiosyl-L-asparagine, isoform A (protein) + (2)[Glucose-1,3]-Mannose Oligosaccharide in the Golgi apparatus. Endomannosidase (Glc2Man-Producing), Golgi Apparatus (EC 3.2.1.96), no gene assigned. PMID 11007802, 12770767.
- (alpha-D-Glucosyl)3-(alpha-D-mannosyl)8-beta-D-mannosyl-diacetylchitobiosyl-L-asparagine (protein) + H2O => (alpha-D-mannosyl)7-beta-D-mannosyl-diacetylchitobiosyl-L-asparagine, isoform A (protein) + Glucose-1,2-(2)[Glucose-1,3]-Mannose Oligosaccharide in the Golgi apparatus. Endomannosidase (Glc3Man-Producing), Golgi Apparatus (EC 3.2.1.96), no gene assigned. PMID 11007802, 12770767.
- glucosyl-(alpha-D-mannosyl)7-beta-D-mannosyl-diacetylchitobiosyl-L-asparagine, isoform C (protein) + H2O => (alpha-D-mannosyl)6-beta-D-mannosyl-diacetylchitobiosyl-L-asparagine (protein) (C) + Glucose-1,3-Mannose Oligosaccharide in the Golgi apparatus. Endomannosidase (M6Masnc-Producing), Golgi Apparatus (EC 3.2.1.96), no gene assigned. PMID 11007802.
- glucosyl-(alpha-D-mannosyl)7-beta-D-mannosyl-diacetylchitobiosyl-L-asparagine, isoform B (protein) + H2O => (alpha-D-mannosyl)6-beta-D-mannosyl-diacetylchitobiosyl-L-asparagine (protein) (B2) + Glucose-1,3-Mannose Oligosaccharide in the Golgi apparatus. Endomannosidase (M6Masnb2-Producing), Golgi Apparatus (EC 3.2.1.96), no gene assigned.
- glucosyl-(alpha-D-mannosyl)6-beta-D-mannosyl-diacetylchitobiosyl-L-asparagine (protein) + H2O => (alpha-D-mannosyl)5-beta-D-mannosyl-diacetylchitobiosyl-L-asparagine (protein) (B1) + Glucose-1,3-Mannose Oligosaccharide in the Golgi apparatus. Endomannosidase (M5Masnb1-Producing), Golgi Apparatus (EC 3.2.1.96), no gene assigned.
- farnesyl-PP + isopentenyl-pPP => PPi + trans,trans,cis-geranyl-geranyl-pp in the cytosol. Farnesyltranstransferase (Trans, Trans, Cis-Geranylgeranyl Diphosphate-Generating) (EC 6.3.2.17), no gene assigned.

Subsystem: N-glycan metabolism